A KEGG organism pathway
Organism: Stenotrophomonas forensis (Prokaryotes > Bacteria > other Gammaproteobacteria > Stenotrophomonas)
Projected from a reference pathway through KEGG orthologs, so not all of it need apply to this organism.
Only part of this genome's gene assignments is listed here.

## Reactions
  trans-3-Chloro-2-propene-1-ol => trans-3-Chloroallyl aldehyde. trans-3-Chloro-2-propene-1-ol + NAD+ <=> trans-3-Chloroallyl aldehyde + NADH + H+ (R05233, EC 1.1.1.1). Catalysed by alcohol dehydrogenase, propanol-preferring: adhP (K5L94_00125).
  cis-3-Chloro-2-propene-1-ol => cis-3-Chloroallyl aldehyde. cis-3-Chloro-2-propene-1-ol + NAD+ <=> cis-3-Chloroallyl aldehyde + NADH + H+ (R05234, EC 1.1.1.1). Catalysed by alcohol dehydrogenase, propanol-preferring: adhP.

This pathway is Chloroalkane and chloroalkene degradation - Stenotrophomonas forensis.
KEGG pathway sfoe00625
Class: Metabolism > Xenobiotics biodegradation and metabolism
